Organism: Arthrobacter mobilis. Proteins placed by automatic annotation (unreviewed entries).

Sub-pathway: adenosylcobalamin from cob(II)yrinate a,c-diamide
Step 2 of 7: corrinoid adenosyltransferase (EC 2.5.1.17). Genes: HGG74_09250 (A0A7X6HE09)
  2 cob(II)yrinate a,c diamide + reduced [electron-transfer flavoprotein] + 2 ATP = 2 adenosylcob(III)yrinate a,c-diamide + 2 triphosphate + oxidized [electron-transfer flavoprotein] + 3 H(+) [RHEA:11528]
  2 cob(II)alamin + reduced [electron-transfer flavoprotein] + 2 ATP = 2 adenosylcob(III)alamin + 2 triphosphate + oxidized [electron-transfer flavoprotein] + 3 H(+) [RHEA:28671]

Pathway: adenosylcobalamin biosynthesis (cofactor biosynthesis) in Arthrobacter mobilis.
